One subsystem of AGORA2 Bifidobacterium bifidum 156B, a genome-scale metabolic model of Bifidobacterium bifidum 156B, version 2.01: 17 reactions and 12 genes.

- ATP + 2-deoxy-D-ribose => 2-deoxy-D-ribose 5-phosphate(2-) + ADP + H+ in the cytosol. Deoxyribokinase (EC 2.7.1.15), encoded by Bifidobacterium_bifidum_156B__.RAST.CDS.827.
- Sedoheptulose 1,7-bisphosphate <=> Dihydroxyacetone phosphate + D-Erythrose 4-phosphate in the cytosol. Sedoheptulose 1,7-bisphosphate D-glyceraldehyde-3-phosphate-lyase (EC 4.1.2.13), encoded by Bifidobacterium_bifidum_156B__.RAST.CDS.673.
- Glyceraldehyde 3-phosphate + Sedoheptulose 7-phosphate <=> D-Erythrose 4-phosphate + D-Fructose 6-phosphate in the cytosol. Transaldolase (EC 2.2.1.2), encoded by Bifidobacterium_bifidum_156B__.RAST.CDS.1632.
- D-Erythrose 4-phosphate + D-xylulose 5-phosphate(2-) <=> D-Fructose 6-phosphate + Glyceraldehyde 3-phosphate in the cytosol. Transketolase (EC 2.2.1.1), encoded by Bifidobacterium_bifidum_156B__.RAST.CDS.1631.
- phosphate + D-xylulose 5-phosphate(2-) <=> Acetyl phosphate + Glyceraldehyde 3-phosphate + H2O in the cytosol. phosphoketolase (EC 4.1.2.9), no gene assigned.
- alpha-D-Ribose 5-phosphate + D-xylulose 5-phosphate(2-) <=> Glyceraldehyde 3-phosphate + Sedoheptulose 7-phosphate in the cytosol. Transketolase (EC 2.2.1.1), encoded by Bifidobacterium_bifidum_156B__.RAST.CDS.1631.
- beta-D-glucose 6-phosphate + NADP+ <=> 6-phospho-D-glucono-1,5-lactone + H+ + NADPH in the cytosol. beta-D-Glucose-6-phosphateNADP+ 1-oxoreductase (EC 1.1.1.49), encoded by Bifidobacterium_bifidum_156B__.RAST.CDS.155.
- 6-phospho-D-glucono-1,5-lactone + H2O => 6-Phospho-D-gluconate + H+ in the cytosol. 6-Phosphogluconolactonase (EC 3.1.1.31), encoded by Bifidobacterium_bifidum_156B__.RAST.CDS.153.
- 6-Phospho-D-gluconate + NADP+ => CO2 + NADPH + D-ribulose 5-phosphate(2-) in the cytosol. Phosphogluconate Dehydrogenase (EC 1.1.1.351, 1.1.1.44), encoded by Bifidobacterium_bifidum_156B__.RAST.CDS.151.
- D-ribulose 5-phosphate(2-) <=> D-xylulose 5-phosphate(2-) in the cytosol. Ribulose 5-Phosphate 3-Epimerase (EC 5.1.3.1), encoded by Bifidobacterium_bifidum_156B__.RAST.CDS.1603.
- alpha-D-Ribose 5-phosphate <=> D-ribulose 5-phosphate(2-) in the cytosol. Ribose-5-Phosphate Isomerase (EC 5.3.1.6), encoded by Bifidobacterium_bifidum_156B__.RAST.CDS.172.
- 6-Phospho-D-gluconate + NAD+ => CO2 + NADH + D-ribulose 5-phosphate(2-) in the cytosol. phosphogluconate dehydrogenase, NAD-dependent, encoded by Bifidobacterium_bifidum_156B__.RAST.CDS.151.
- D-Glucose 6-phosphate + NADP+ => 6-phospho-D-glucono-1,5-lactone + H+ + NADPH in the cytosol. glucose 6-phosphate dehydrogenase, encoded by Bifidobacterium_bifidum_156B__.RAST.CDS.155.
- ATP + D-ribose => ADP + H+ + alpha-D-Ribose 5-phosphate in the cytosol. Ribokinase (EC 2.7.1.15), encoded by Bifidobacterium_bifidum_156B__.RAST.CDS.827.
- ATP + alpha-D-Ribose 5-phosphate <=> AMP + H+ + 5-Phospho-alpha-D-ribose 1-diphosphate in the cytosol. Phosphoribosylpyrophosphate Synthetase (EC 2.7.6.1), encoded by Bifidobacterium_bifidum_156B__.RAST.CDS.1732 or Bifidobacterium_bifidum_156B__.RAST.CDS.782.
- ATP + L-Ribulose => ADP + H+ + L-Ribulose 5-phosphate in the cytosol. L-ribulokinase (L-ribulose) (EC 2.7.1.16), no gene assigned.
- ATP + D-xylulose => ADP + H+ + D-xylulose 5-phosphate(2-) in the cytosol. Xylulokinase (EC 2.7.1.17), encoded by Bifidobacterium_bifidum_156B__.RAST.CDS.883.

Subsystem: Pentose phosphate pathway